Carbohydrate-active enzymes of one genome, by CAZy family (locus or protein name [GenBank protein]).
Glycoside Hydrolases (GH) in 126 proteins; GlycosylTransferases (GT) in 69 proteins; Polysaccharide Lyases (PL) in 10 proteins; Carbohydrate Esterases (CE) in 12 proteins; Auxiliary Activitys (AA) in 3 proteins; Carbohydrate-Binding Modules (CBM) in 69 proteins

GH1
  SVEN_0628 [CCA53915.1]
  SVEN_0633 [CCA53920.1]
  SVEN_6590 [CCA59876.1]
  SVEN_7025 [CCA60311.1]
  SVEN_7170 [CCA60456.1]
GH2
  SVEN_6897 [CCA60183.1]
GH3
  SVEN_2548 [CCA55834.1]
  SVEN_4900 [CCA58186.1]
  SVEN_6632 [CCA59918.1]
  SVEN_6734 [CCA60020.1]
  SVEN_2213 [CCA55499.1]
GH4
  SVEN_2445 [CCA55731.1]
  SVEN_6388 (fragment) [CCA59674.1]
GH5
  SVEN_4954 (fragment) [CCA58240.1]
  SVEN_6902 (fragment) [CCA60188.1]
GH5+CBM10+CBM10
  SVEN_6905 [CCA60191.1]
GH5+CBM2
  SVEN_6894 [CCA60180.1]
GH6
  SVEN_6713 [CCA59999.1]
  SVEN_6712 [CCA59998.1]
  DEJ43_25400 [QES01337.1]
GH10
  SVEN_6740 [CCA60026.1]
GH10+CBM13
  SVEN_6731 [CCA60017.1]
GH10+CBM13+GH62
  SVEN_6746 [CCA60032.1]
GH13
  SVEN_1891 [CCA55178.1]
  SVEN_5096 (TreS) [CCA58382.1]
  SVEN_5097 (GlgE) [CCA58383.1]
  SVEN_7356 [CCA60642.1]
  SVEN_5896 [CCA59182.1]
GH13+CBM20
  SVEN_1889 [CCA55176.1]
GH13+CBM41+CBM41+CBM48+GH13
  SVEN_1888 [CCA55175.1]
GH15
  SVEN_0439 [CCA53726.1]
  SVEN_0523 [CCA53810.1]
  SVEN_1411 [CCA54698.1]
  SVEN_1476 [CCA54763.1]
  SVEN_5712 [CCA58998.1]
GH16+CBM13
  SVEN_7341 [CCA60627.1]
GH18
  SVEN_4742 [CCA58028.1]
  SVEN_7115 [CCA60401.1]
GH18+CBM5
  SVEN_1042 [CCA54329.1]
  SVEN_2605 [CCA55891.1]
GH20
  SVEN_2574 [CCA55860.1]
  SVEN_2710 [CCA55996.1]
  SVEN_4536 [CCA57822.1]
  SVEN_7362 [CCA60648.1]
GH23
  SVEN_3890 [CCA57176.1]
GH25
  SVEN_4980 [CCA58266.1]
GH26
  SVEN_2812 [CCA56098.1]
  SVEN_0109 [CCA53397.1]
GH29
  SVEN_0075 [CCA53363.1]
GH30
  SVEN_6739 [CCA60025.1]
GH30+CBM13
  SVEN_7349 [CCA60635.1]
GH31
  SVEN_0983 [CCA54270.1]
  SVEN_6629 [CCA59915.1]
GH31+CBM51
  SVEN_1257 [CCA54544.1]
GH33
  SVEN_0307 [CCA53594.1]
  SVEN_0771 (fragment) [CCA54058.1]
GH35
  SVEN_1649 [CCA54936.1]
GH42
  SVEN_6644 [CCA59930.1]
  SVEN_6636 [CCA59922.1]
GH43+CBM91
  SVEN_6621 [CCA59907.1]
  SVEN_6733 [CCA60019.1]
GH51
  SVEN_6600 [CCA59886.1]
GH64
  SVEN_6505 [CCA59791.1]
GH74+CBM2
  endo-xyloglucanase (SVEN_2582) [CCA55868.1]
GH77
  SVEN_2436 [CCA55722.1]
GH81
  SVEN_7029 [CCA60315.1]
GH84+CBM32
  SVEN_2438 [CCA55724.1]
GH89
  SVEN_0574 [CCA53861.1]
GH95
  SVEN_6637 [CCA59923.1]
GH101+CBM51
  SVEN_5220 [CCA58506.1]
GH109
  SVEN_0788 [CCA54075.1]
GH114
  SVEN_1836 [CCA55123.1]
GH135
  DEJ43_09090 (fragment) [QER98538.1]
GH136
  DEJ43_30210 [QES03943.1]
  SVEN_6017 [CCA59303.1]
GH154
  SVEN_4448 [CCA57734.1]
GH171
  SVEN_1296 [CCA54583.1]
GH176
  SVEN_5495 [CCA58781.1]
GH178
  SVEN_2031 [CCA55318.1]
GH184
  DEJ43_28305 [QES01835.1]
  DEJ43_23995 [QES01095.1]
  SVEN_5634 [CCA58920.1]
  SVEN_4784 [CCA58070.1]
GHnc
  SVEN_1440 [CCA54727.1]
  SVEN_1628 [CCA54915.1]
  SVEN_2970 [CCA56256.1]
  SVEN_0173 [CCA53461.1]
  SVEN_4635 [CCA57921.1]
  SVEN_4656 [CCA57942.1]
  SVEN_2045 [CCA55332.1]
  SVEN_4696 [CCA57982.1]
  DEJ43_24215 [QES03819.1]
  SVEN_7165 [CCA60451.1]
GHnc+CBM50
  SVEN_2900 [CCA56186.1]
  SVEN_2901 [CCA56187.1]
  SVEN_1384 [CCA54671.1]
  SVEN_6803 [CCA60089.1]
GT1
  SVEN_0537 [CCA53824.1]
  SVEN_0189 [CCA53477.1]
  SVEN_5997 [CCA59283.1]
  SVEN_3444 (probable fragment) [CCA56730.1]
  SVEN_6860 [CCA60146.1]
GT2
  SVEN_7183 [CCA60469.1]
  SVEN_0440 [CCA53727.1]
  SVEN_0442 [CCA53729.1]
  SVEN_0680 [CCA53967.1]
  SVEN_1014 [CCA54301.1]
  SVEN_1341 [CCA54628.1]
  SVEN_2371 [CCA55657.1]
  SVEN_2375 [CCA55661.1]
  SVEN_2376 [CCA55662.1]
  SVEN_2398 [CCA55684.1]
  SVEN_2775 [CCA56061.1]
  SVEN_2787 [CCA56073.1]
  SVEN_3050 [CCA56336.1]
  SVEN_3774 [CCA57060.1]
  SVEN_4547 [CCA57833.1]
  SVEN_5061 [CCA58347.1]
  SVEN_6512 [CCA59798.1]
  SVEN_2816 (frameshift) [CCA56102.1]
  SVEN_3781 (fragment) [CCA57067.1]
  SVEN_4886 [CCA58172.1]
  SVEN_4891 [CCA58177.1]
  SVEN_5525 [CCA58811.1]
GT4
  SVEN_7198 [CCA60484.1]
  SVEN_1002 [CCA54289.1]
  SVEN_1003 [CCA54290.1]
  SVEN_1125 [CCA54412.1]
  SVEN_1378 [CCA54665.1]
  SVEN_1416 [CCA54703.1]
  SVEN_1792 [CCA55079.1]
  SVEN_1839 [CCA55126.1]
  SVEN_2033 [CCA55320.1]
  SVEN_2374 [CCA55660.1]
  SVEN_3952 [CCA57238.1]
  SVEN_4110 [CCA57396.1]
  SVEN_4638 [CCA57924.1]
  SVEN_4643 [CCA57929.1]
  SVEN_5696 [CCA58982.1]
  SVEN_7190 [CCA60476.1]
  SVEN_7251 [CCA60537.1]
  SVEN_0443 [CCA53730.1]
  SVEN_0445 [CCA53732.1]
  SVEN_2146 [CCA55432.1]
  SVEN_4824 [CCA58110.1]
  SVEN_5698 [CCA58984.1]
  SVEN_6061 [CCA59347.1]
  SVEN_0448 [CCA53735.1]
GT20
  trehalose-6-phosphate synthase (OtsA;SVEN_4043) [CCA57329.1]
GT28
  SVEN_1739 [CCA55026.1]
GT35
  SVEN_5104 [CCA58390.1]
GT39
  SVEN_2974 [CCA56260.1]
GT51
  SVEN_3350 [CCA56636.1]
  SVEN_3677 [CCA56963.1]
  SVEN_4705 [CCA57991.1]
  SVEN_2646 [CCA55932.1]
GT81
  SVEN_4045 [CCA57331.1]
GT87
  SVEN_2354 [CCA55640.1]
GT119
  SVEN_1740 [CCA55027.1]
  SVEN_2385 [CCA55671.1]
  SVEN_3630 [CCA56916.1]
  SVEN_4996 [CCA58282.1]
GT121
  SVEN_4641 [CCA57927.1]
GTnc
  SVEN_1342 [CCA54629.1]
  SVEN_6443 [CCA59729.1]
  SVEN_3359 [CCA56645.1]
PL1
  SVEN_6618 [CCA59904.1]
  SVEN_7080 [CCA60366.1]
PL1+CE8
  SVEN_0185 [CCA53473.1]
PL3
  SVEN_2222 [CCA55508.1]
PL6
  poly-(MG)-lyase / MG-specific alginate lyase (SVEN_0074) [CCA53362.1]
PL8
  SVEN_5221 [CCA58507.1]
PL12
  SVEN_7193 [CCA60479.1]
PL26
  SVEN_6605 [CCA59891.1]
PLnc
  DEJ43_19805 [QES00355.1]
CE4
  SVEN_6824 [CCA60110.1]
  SVEN_7232 [CCA60518.1]
  SVEN_7277 [CCA60563.1]
CE7
  SVEN_6682 [CCA59968.1]
CE8
  SVEN_6617 [CCA59903.1]
CE9
  SVEN_4037 [CCA57323.1]
CE12
  SVEN_0579 [CCA53866.1]
  SVEN_6606 [CCA59892.1]
  SVEN_6619 [CCA59905.1]
CE14
  SVEN_4625 [CCA57911.1]
  SVEN_4773 [CCA58059.1]
AA10
  SVEN_1353 [CCA54640.1]
  SVEN_4979 [CCA58265.1]
  DEJ43_12960 [QER99203.1]
CBM2
  SVEN_6596 (fragment) [CCA59882.1]
  DEJ43_34575 (fragment) [QES02890.1]
CBM2+GH18
  SVEN_2589 [CCA55875.1]
  SVEN_5028 [CCA58314.1]
CBM2+GH48
  SVEN_6599 [CCA59885.1]
CBM2+GH5
  DEJ43_33070 [QES02637.1]
CBM2+GH6
  DEJ43_33065 [QES02636.1]
CBM3+GHnc
  SVEN_6554 [CCA59840.1]
  SVEN_7361 [CCA60647.1]
CBM5+GH19
  SVEN_3388 [CCA56674.1]
CBM6
  SVEN_6371 [CCA59657.1]
CBM11+GH3
  SVEN_7348 [CCA60634.1]
CBM12
  SVEN_7023 [CCA60309.1]
  SVEN_4281 [CCA57567.1]
CBM13
  SVEN_0644 [CCA53931.1]
  SVEN_4709 [CCA57995.1]
  SVEN_6035 [CCA59321.1]
  SVEN_6355 [CCA59641.1]
  SVEN_0035 (fragment) [CCA53323.1]
CBM13+GH18
  SVEN_0572 [CCA53859.1]
CBM13+GH55
  laminarin-degrading enzyme (SVEN_0573) [CCA53860.1]
CBM13+GH62
  SVEN_6744 [CCA60030.1]
CBM13+GH74
  endo-xyloglucanase (SVEN_674 [CCA60033.1]
CBM16+GH18
  SVEN_4674 [CCA57960.1]
  SVEN_5337 [CCA58623.1]
CBM25+CBM25+GH13
  SVEN_6999 [CCA60285.1]
CBM32
  SVEN_0343 [CCA53630.1]
  SVEN_1604 [CCA54891.1]
CBM32+CBM32+CBM32+GH87
  SVEN_7352 [CCA60638.1]
CBM32+CBM32+GH87
  SVEN_7351 [CCA60637.1]
CBM32+GH158+CBM32
  SVEN_0631 [CCA53918.1]
CBM32+GH55
  laminarin-degrading enzyme (SVEN_0630) [CCA53917.1]
CBM32+GH8
  SVEN_6947 [CCA60233.1]
CBM32+PL31
  SVEN_6499 [CCA59785.1]
CBM35
  DEJ43_20215 [QES00430.1]
CBM35+GH5
  SVEN_6970 [CCA60256.1]
CBM42
  SVEN_6745 [CCA60031.1]
  SVEN_0613 (frameshift) [CCA53900.1]
CBM48+GH13
  SVEN_5094 [CCA58380.1]
  SVEN_5112 [CCA58398.1]
  SVEN_5890 [CCA59176.1]
  SVEN_5898 [CCA59184.1]
CBM50
  SVEN_5842 [CCA59128.1]
  SVEN_6458 [CCA59744.1]
CBM50+GHnc
  SVEN_7324 [CCA60610.1]
CBM51
  SVEN_6757 [CCA60043.1]
CBM61+GH53
  SVEN_6643 [CCA59929.1]
CBMnc
  DEJ43_21290 [QES00613.1]

This is Streptomyces venezuelae ATCC 10712.